Alpha-galactosidase A (Alpha-galactosidase, gana-1, UniProt Q21801)

Organism: Caenorhabditis elegans
EC: 3.2.1.-

Reactions catalysed:
Galactosylceramide (d18:1/16:0) + D-Galactose <= Galabiosylceramide (d18:1/22:0)